ammonia assimilation cycle II

Organism: Humulus lupulus
Source: HopCyc enzyme list, placed on PMN pathways by enzyme name (computationally predicted pathway/genome database)

Steps:
1. ammonium + L-glutamate + ATP => H+ + L-glutamine + ADP + phosphate (EC 6.3.1.2; GLUTAMINESYN-RXN)
   enzyme: glutamine synthetase, encoded by 001174F.G10, 000407F.G30, 000118F.G21, 005561F.G1, 000407F.G31, 000217F.G56, 000143F.G46, 000217F.G57
2. 2-oxoglutarate + L-glutamine + 2 reduced ferredoxin [iron-sulfur] cluster + 2 H+ => 2 L-glutamate + 2 oxidized ferredoxin [iron-sulfur] cluster (EC 1.4.7.1; GLUTAMATE-SYNTHASE-FERREDOXIN-RXN)
   enzyme: glutamate dehydrogenase (ferredoxin), encoded by 005453F.G15, 005453F.G13, 005453F.G12, 006189F.G7

Genes (12): 001174F.G10, 000407F.G30, 000118F.G21, 005561F.G1, 000407F.G31, 000217F.G56, 000143F.G46, 000217F.G57, 005453F.G15, 005453F.G13, 005453F.G12, 006189F.G7

Identifier: PWY-6964
Synonyms: GS/GOGAT pathway
Pathway class: Ammonia Assimilation
Part of: superpathway of ammonia assimilation (plants)
Evidence in the reference record: computational

Summary (from the reference record of this pathway):
The primary nitrogen assimilation routes in photosynthetic eukaryotes and prokaryotes are nitrogen fixation, nitrate assimilation, and ammonia assimilation. Ammonia is liberated by photorespiration, protein and amino acid metabolism, and the breakdown of nitrogen transport compounds. The rate of ammonia generation during photorespiration is about 10 times the rate of nitrate assimilation. The ammonia released from photorespiration is immediately re-assimilated via the ammonia assimilation cycle. The net result of this cycle is the conversion of one molecule of ammonia to one molecule of glutamate at the expense of one ATP molecule. The pathway includes two steps catalyzed by glutamine synthetase (GS) and glutamate synthase (also known as glutamine oxoglutarate aminotansferase or GOGAT), and thus is often referred to as the GS/GOGAT pathway. Two types of GOGAT are known in photosynthetic organisms - NADH-dependent, and ferredoxin-dependent. NADH-GOGAT is found in the nucleus of vascular plants, fungi, and diatoms (see ammonia assimilation cycle I). The ferredoxin-dependent enzyme is only found in Cyanobacteria and photosynthetic eukaryotes (this pathway). An NADPH-dependent version of GOGAT is found in non-photosynthetic bacteria and archaea (see ammonia assimilation cycle III).
